Gut microbiome atlas model msp_1992: Vitamin B6 metabolism
Organism: unclassified Bacteroides (metagenomic species pangenome msp_1992)
5 reactions.
The model file names no subsystems; reactions are grouped by the subsystem or pathway that their identifiers have in BiGG, VMH, KEGG or MetaCyc, so a group may be only a fragment of its pathway.

1. ATP:pyridoxal 5'-phosphotransferase (rxn00124), EC 2.7.1.35
   ATP + Pyridoxal -> ADP + Pyridoxal phosphate  (cytosol)

2. Pyridoxine:NADP+ 4-oxidoreductase (rxn01249), EC 1.1.1.65
   NADPH + H+ + Pyridoxal -> NADP + Pyridoxol  (cytosol)

3. 4-phospho-D-erythronate:NAD+ 2-oxidoreductase (rxn02939), EC 1.1.1.290
   NAD + 4-Phosphoerythronate <-> NADH + H+ + 2-Oxo-3-hydroxy-4-phosphobutanoate  (cytosol)

4. O-Phospho-4-hydroxy-L-threonine phospho-lyase (adding water) (rxn03446), EC 4.2.3.1
   H2O + 4-(Phosphonooxy)-threonine -> Phosphate + H+ + 4-Hydroxy-L-threonine  (cytosol)

5. pyridoxine 5'-phosphate synthase (rxn04070), EC 2.6.99.2
   1-deoxy-D-xylulose5-phosphate + 3-Amino-2-oxopropyl phosphate -> 2 H2O + Phosphate + 2 H+ + Pyridoxine phosphate  (cytosol)